MapMan bin: External stimuli response > pathogen > effector-triggered immunity (ETI) network > RIN4-RPM1 immune signalling > RPM1-interacting factor (RIN4)
Species: Triticum dicoccoides
Database: MapMan bin assignment (PLAZA 5.0)
Identifier: 26.9.2.2.2
Parent bin: External stimuli response > pathogen > effector-triggered immunity (ETI) network > RIN4-RPM1 immune signalling

Genes assigned to this bin (5):
LOC119287404, LOC119364073, LOC119312846, TRIDC7AG033320, LOC119354937
